Predicted complex CCNJL-TATDN2
Organism: Homo sapiens
Complex Portal accession: CPX-15363

Components:
CCNJL (Cyclin-J-like protein, UniProt Q8IV13)
TATDN2 (3'-5' RNA nuclease TATDN2, UniProt Q93075)

hu.MAP: huMAP3_11324.1
Evidence: machine learning method evidence used in automatic assertion (ECO:0008004)